Organism: Canis lupus familiaris
Source: Rat Genome Database Pathway Ontology annotations
Evidence codes: ISO sequence orthology

Genes annotated directly: ISO from SMPDB (25):
GGT1 CYP2E1 LOC610164 PTGES TBXAS1 LTA4H PTGS2 PLA2G4B ALOX15 ALOX5 LOC484867 ALOX15B AKR1C3 CYP2J2 PTGDS CYP2U1 PRXL2B PTGIS CYP2B6 EPHX2 GPX1 ALOX12B PTGS1 LTC4S ALOX12

Pathway: tolmetin pharmacodynamics pathway
The pathway of tolmetin-target interaction and of the biochemical or physiological responses to drug. Tolmetin is thought to inhibit cyclooxygenases and thus block prostaglandin synthesis. Genetic variations can cause differences in the response of the organism to the drug.
Identifier: PW:0001750
Parent terms: is a tolmetin drug pathway
